Organism: Nakamurella aerolata. Proteins placed by automatic annotation (unreviewed entries).

Sub-pathway: L-kynurenine from L-tryptophan
Step 1 of 2: tryptophan 2,3-dioxygenase (EC 1.13.11.11). Genes: kynA (HKD39_01700, A0A849A064)
  L-tryptophan + O2 = N-formyl-L-kynurenine [RHEA:24536]

Pathway: L-tryptophan degradation via kynurenine pathway (amino-acid degradation) in Nakamurella aerolata.
